Siroheme biosynthesis in Natronobacterium haloterrestre

Class: Porphyrin-containing compound metabolism. Proteins placed by automatic annotation (unreviewed entries).

Sub-pathway: sirohydrochlorin from precorrin-2
Step 1 of 1: precorrin-2 dehydrogenase (EC 1.3.1.76). Genes: SAMN05444422_102381 (A0A1I1ED21)
  precorrin-2 + NAD(+) = sirohydrochlorin + NADH + 2 H(+) [RHEA:15613]
